# Pantothenate and CoA biosynthesis - Mixta calida
KEGG pathway pcd00770
Organism: Mixta calida (Prokaryotes > Bacteria > Enterobacteria > Mixta)
Projected from a reference pathway through KEGG orthologs, so not all of it need apply to this organism.
Class: Metabolism > Metabolism of cofactors and vitamins

Pantothenate biosynthesis, valine/L-aspartate => pantothenate (module M00119, complete in this genome)
(1) L-Valine <=> 3-Methyl-2-oxobutanoic acid. L-Valine + 2-Oxoglutarate <=> 3-Methyl-2-oxobutanoic acid + L-Glutamate (R01214, EC 2.6.1.42). Catalysed by branched-chain amino acid aminotransferase: C2E16_19845.
(2) 3-Methyl-2-oxobutanoic acid => 2-Dehydropantoate. 5,10-Methylenetetrahydrofolate + 3-Methyl-2-oxobutanoic acid + H2O <=> Tetrahydrofolate + 2-Dehydropantoate (R01226, EC 2.1.2.11). Catalysed by 3-methyl-2-oxobutanoate hydroxymethyltransferase: panB (C2E16_04535).
(3) 2-Dehydropantoate <=> (R)-Pantoate. (R)-Pantoate + NADP+ <=> 2-Dehydropantoate + NADPH + H+ (R02472, EC 1.1.1.169). Catalysed by 2-dehydropantoate 2-reductase: C2E16_05675.
(4) New starting compound: L-Aspartate => beta-Alanine. L-Aspartate <=> beta-Alanine + CO2 (R00489, EC 4.1.1.11). Catalysed by aspartate 1-decarboxylase: panD (C2E16_04525).
(5) (R)-Pantoate + beta-Alanine => Pantothenate. ATP + (R)-Pantoate + beta-Alanine <=> AMP + Diphosphate + Pantothenate (R02473, EC 6.3.2.1). Catalysed by pantoate--beta-alanine ligase: C2E16_04530.

Coenzyme A biosynthesis, pantothenate => CoA (module M00120, complete in this genome)
(1) Pantothenate => D-4'-Phosphopantothenate. ATP + Pantothenate <=> ADP + D-4'-Phosphopantothenate (R03018, EC 2.7.1.33). Catalysed by type I pantothenate kinase: C2E16_19425.
(2) D-4'-Phosphopantothenate => (R)-4'-Phosphopantothenoyl-L-cysteine. CTP + D-4'-Phosphopantothenate + L-Cysteine <=> CMP + Diphosphate + (R)-4'-Phosphopantothenoyl-L-cysteine (R04231, EC 6.3.2.5). Catalysed by phosphopantothenoylcysteine decarboxylase / phosphopantothenate---cysteine ligase: coaBC (C2E16_20285).
(3) (R)-4'-Phosphopantothenoyl-L-cysteine => Pantetheine 4'-phosphate. (R)-4'-Phosphopantothenoyl-L-cysteine <=> Pantetheine 4'-phosphate + CO2 (R03269, EC 4.1.1.36). Catalysed by phosphopantothenoylcysteine decarboxylase / phosphopantothenate---cysteine ligase: coaBC.
(4) Pantetheine 4'-phosphate <=> Dephospho-CoA. ATP + Pantetheine 4'-phosphate <=> Diphosphate + Dephospho-CoA (R03035, EC 2.7.7.3). Catalysed by pantetheine-phosphate adenylyltransferase: C2E16_20260.
(5) Dephospho-CoA => CoA. ATP + Dephospho-CoA <=> ADP + CoA (R00130, EC 2.7.1.24). Catalysed by dephospho-CoA kinase: C2E16_04305.

Further reactions
* Pantetheine 4'-phosphate <=> Dephospho-CoA. Dephospho-CoA + H2O <=> Pantetheine 4'-phosphate + AMP (R03036, EC 3.6.1.9). Catalysed by nucleoside triphosphate diphosphatase: C2E16_16710.
* CoA + Apo-[acyl-carrier protein] => Acyl-carrier protein + Adenosine 3',5'-bisphosphate. CoA + Apo-[acyl-carrier protein] <=> Adenosine 3',5'-bisphosphate + Acyl-carrier protein (R01625, EC 2.7.8.7). Catalysed by holo-[acyl-carrier protein] synthase: acpS (C2E16_15800), acpS (C2E16_07940).
* Acyl-carrier protein => Pantetheine 4'-phosphate + Apo-[acyl-carrier protein]. Acyl-carrier protein + H2O <=> Pantetheine 4'-phosphate + Apo-[acyl-carrier protein] (R01623, EC 3.1.4.14). Catalysed by acyl carrier protein phosphodiesterase: C2E16_05575.
* Pyruvate => (S)-2-Acetolactate. (S)-2-Acetolactate + CO2 <=> 2 Pyruvate (R00226, EC 2.2.1.6). Catalysed by acetolactate synthase I/II/III large subunit: C2E16_19855, C2E16_00090, C2E16_17270, C2E16_04185; acetolactate synthase I/III small subunit: C2E16_04190; acetolactate synthase II small subunit: C2E16_19850.
* (S)-2-Acetolactate => (R)-2,3-Dihydroxy-3-methylbutanoate. (R)-2,3-Dihydroxy-3-methylbutanoate + NADP+ <=> (S)-2-Acetolactate + NADPH + H+ (R04439, EC 1.1.1.86). Catalysed by ketol-acid reductoisomerase: C2E16_19825.
* (R)-2,3-Dihydroxy-3-methylbutanoate => 3-Methyl-2-oxobutanoic acid. (R)-2,3-Dihydroxy-3-methylbutanoate <=> 3-Methyl-2-oxobutanoic acid + H2O (R04441, EC 4.2.1.9). Catalysed by dihydroxy-acid dehydratase: C2E16_19840.
* Pantetheine => Pantetheine 4'-phosphate. ATP + Pantetheine <=> ADP + Pantetheine 4'-phosphate (R02971, EC 2.7.1.33). Catalysed by type I pantothenate kinase: C2E16_19425.
* N-((R)-Pantothenoyl)-L-cysteine => (R)-4'-Phosphopantothenoyl-L-cysteine. ATP + N-((R)-Pantothenoyl)-L-cysteine <=> ADP + (R)-4'-Phosphopantothenoyl-L-cysteine (R04391, EC 2.7.1.33). Catalysed by type I pantothenate kinase: C2E16_19425.

Modules complete in this genome
* Valine/isoleucine biosynthesis, pyruvate => valine / 2-oxobutanoate => isoleucine (M00019)
* Pantothenate biosynthesis, valine/L-aspartate => pantothenate (M00119)
* Coenzyme A biosynthesis, pantothenate => CoA (M00120)
